A KEGG organism pathway
Organism: Serratia marcescens WW4 (Prokaryotes > Bacteria > Enterobacteria > Serratia)
The steps and any description are KEGG's general ones. This genome's genes are matched to them by orthology.

[Reaction sequence 1]
(1) L-Valine <=> 3-Methyl-2-oxobutanoic acid. L-Valine + 2-Oxoglutarate <=> 3-Methyl-2-oxobutanoic acid + L-Glutamate (R01214, EC 2.6.1.42). Catalysed by branched-chain amino acid aminotransferase: ilvE (SMWW4_v1c46920).
(2) 3-Methyl-2-oxobutanoic acid => 2-Dehydropantoate. 5,10-Methylenetetrahydrofolate + 3-Methyl-2-oxobutanoic acid + H2O <=> Tetrahydrofolate + 2-Dehydropantoate (R01226, EC 2.1.2.11). Catalysed by 3-methyl-2-oxobutanoate hydroxymethyltransferase: panB (SMWW4_v1c41000).
(3) 2-Dehydropantoate <=> (R)-Pantoate. (R)-Pantoate + NADP+ <=> 2-Dehydropantoate + NADPH + H+ (R02472, EC 1.1.1.169). Catalysed by 2-dehydropantoate 2-reductase: panE (SMWW4_v1c10260).
(4) New starting compound: L-Aspartate => beta-Alanine. L-Aspartate <=> beta-Alanine + CO2 (R00489, EC 4.1.1.11). Catalysed by aspartate 1-decarboxylase: panD (SMWW4_v1c41020).
(5) (R)-Pantoate + beta-Alanine => Pantothenate. ATP + (R)-Pantoate + beta-Alanine <=> AMP + Diphosphate + Pantothenate (R02473, EC 6.3.2.1). Catalysed by pantoate--beta-alanine ligase: panC (SMWW4_v1c41010).

[Reaction sequence 2]
(1) Pantothenate => D-4'-Phosphopantothenate. ATP + Pantothenate <=> ADP + D-4'-Phosphopantothenate (R03018, EC 2.7.1.33). Catalysed by type I pantothenate kinase: coaA (SMWW4_v1c02710).
(2) D-4'-Phosphopantothenate => (R)-4'-Phosphopantothenoyl-L-cysteine. CTP + D-4'-Phosphopantothenate + L-Cysteine <=> CMP + Diphosphate + (R)-4'-Phosphopantothenoyl-L-cysteine (R04231, EC 6.3.2.5). Catalysed by phosphopantothenoylcysteine decarboxylase / phosphopantothenate---cysteine ligase: dfp (SMWW4_v1c47750).
(3) (R)-4'-Phosphopantothenoyl-L-cysteine => Pantetheine 4'-phosphate. (R)-4'-Phosphopantothenoyl-L-cysteine <=> Pantetheine 4'-phosphate + CO2 (R03269, EC 4.1.1.36). Catalysed by phosphopantothenoylcysteine decarboxylase / phosphopantothenate---cysteine ligase: dfp.
(4) Pantetheine 4'-phosphate <=> Dephospho-CoA. ATP + Pantetheine 4'-phosphate <=> Diphosphate + Dephospho-CoA (R03035, EC 2.7.7.3). Catalysed by pantetheine-phosphate adenylyltransferase: coaD (SMWW4_v1c47700).
(5) Dephospho-CoA => CoA. ATP + Dephospho-CoA <=> ADP + CoA (R00130, EC 2.7.1.24). Catalysed by dephospho-CoA kinase: coaE (SMWW4_v1c07600).

[Further reactions]
- Pantetheine 4'-phosphate <=> Dephospho-CoA. Dephospho-CoA + H2O <=> Pantetheine 4'-phosphate + AMP (R03036, EC 3.6.1.9). Catalysed by nucleoside triphosphate diphosphatase: mazG (SMWW4_v1c07790).
- CoA + Apo-[acyl-carrier protein] => Acyl-carrier protein + Adenosine 3',5'-bisphosphate. CoA + Apo-[acyl-carrier protein] <=> Adenosine 3',5'-bisphosphate + Acyl-carrier protein (R01625, EC 2.7.8.7, 2.7.8.-). Catalysed by holo-[acyl-carrier protein] synthase: acpS (SMWW4_v1c37660); 4'-phosphopantetheinyl transferase: pigL (SMWW4_v1c10930).
- Acyl-carrier protein => Pantetheine 4'-phosphate + Apo-[acyl-carrier protein]. Acyl-carrier protein + H2O <=> Pantetheine 4'-phosphate + Apo-[acyl-carrier protein] (R01623, EC 3.1.4.14). Catalysed by acyl carrier protein phosphodiesterase: SMWW4_v1c10070.
- Pyruvate => (S)-2-Acetolactate. (S)-2-Acetolactate + CO2 <=> 2 Pyruvate (R00226, EC 2.2.1.6). Catalysed by acetolactate synthase I/II/III large subunit: ilvB (SMWW4_v1c07200), ilvI (SMWW4_v1c07340), SMWW4_v1c34020, SMWW4_v1c35450, SMWW4_v1c40650, SMWW4_v1c46940; acetolactate synthase I/III small subunit: ilvN (SMWW4_v1c07190), ilvH (SMWW4_v1c07350); acetolactate synthase II small subunit: ilvM (SMWW4_v1c46930).
- (S)-2-Acetolactate => (R)-2,3-Dihydroxy-3-methylbutanoate. (R)-2,3-Dihydroxy-3-methylbutanoate + NADP+ <=> (S)-2-Acetolactate + NADPH + H+ (R04439, EC 1.1.1.86). Catalysed by ketol-acid reductoisomerase: ilvC (SMWW4_v1c46850).
- (R)-2,3-Dihydroxy-3-methylbutanoate => 3-Methyl-2-oxobutanoic acid. (R)-2,3-Dihydroxy-3-methylbutanoate <=> 3-Methyl-2-oxobutanoic acid + H2O (R04441, EC 4.2.1.9). Catalysed by dihydroxy-acid dehydratase: ilvD (SMWW4_v1c46910).
- 3-Ureidopropionate => beta-Alanine. 3-Ureidopropionate + H2O <=> beta-Alanine + CO2 + Ammonia (R00905, EC 3.5.1.6). Catalysed by beta-ureidopropionase / N-carbamoyl-L-amino-acid hydrolase: SMWW4_v1c25350.
- Pantetheine => Pantetheine 4'-phosphate. ATP + Pantetheine <=> ADP + Pantetheine 4'-phosphate (R02971, EC 2.7.1.33). Catalysed by type I pantothenate kinase: coaA.
- N-((R)-Pantothenoyl)-L-cysteine => (R)-4'-Phosphopantothenoyl-L-cysteine. ATP + N-((R)-Pantothenoyl)-L-cysteine <=> ADP + (R)-4'-Phosphopantothenoyl-L-cysteine (R04391, EC 2.7.1.33). Catalysed by type I pantothenate kinase: coaA.

Name of this pathway: Pantothenate and CoA biosynthesis - Serratia marcescens WW4
KEGG pathway smw00770
Class: Metabolism > Metabolism of cofactors and vitamins

[Modules complete in this genome]
- Valine/isoleucine biosynthesis, pyruvate => valine / 2-oxobutanoate => isoleucine (M00019)
- Pantothenate biosynthesis, valine/L-aspartate => pantothenate (M00119)
- Coenzyme A biosynthesis, pantothenate => CoA (M00120)
